# Vesicle trafficking > ER export trafficking > protein cargo receptor activities > P24 GPI-anchor protein cargo receptor complex

Organism: Digitaria exilis
Source: MapMan bin assignment (PLAZA 5.0)

Vesicle trafficking > ER export trafficking > protein cargo receptor activities > P24 GPI-anchor protein cargo receptor complex > component p24-beta (7):
Dexi2A01G0022670 Dexi2B01G0021230 Dexi6A01G0019480 Dexi6A01G0019490 Dexi6B01G0018490 Dexi9A01G0009130 Dexi9B01G0008730

Vesicle trafficking > ER export trafficking > protein cargo receptor activities > P24 GPI-anchor protein cargo receptor complex > component p24-delta (12):
Dexi1A01G0028130 Dexi1B01G0027340 Dexi2A01G0034160 Dexi2B01G0018120 Dexi2B01G0032920 Dexi4A01G0007700 Dexi4B01G0008020 Dexi6A01G0016650 Dexi6B01G0014410 Dexi9A01G0034290 Dexi9B01G0033050 Dexi9B01G0035750

Identifier: 22.1.2.1
Parent bin: Vesicle trafficking > ER export trafficking > protein cargo receptor activities
Child terms with annotated genes: Vesicle trafficking > ER export trafficking > protein cargo receptor activities > P24 GPI-anchor protein cargo receptor complex > component p24-beta (7); Vesicle trafficking > ER export trafficking > protein cargo receptor activities > P24 GPI-anchor protein cargo receptor complex > component p24-delta (12)
